Solute transport > primary active transport > P-type ATPase superfamily > P1 family > P1B-type heavy metal cation-transporting ATPase (HMA)
Malus domestica, MapMan bin assignment (PLAZA 5.0)

Identifier: 24.1.2.1.1
Parent bin: Solute transport > primary active transport > P-type ATPase superfamily > P1 family

Genes assigned to this bin (21):
MD06G1080800, MD03G1138700, MD14G1102600, MD15G1049400, MD01G1183400, MD05G1044900, MD06G1080900, MD13G1152700, MD01G1184300, MD05G1247900, MD01G1183700, MD02G1192500, MD02G1179100, MD01G1184000, MD10G1228800, MD13G1244500, MD16G1252700, MD09G1288500, MD11G1199600, MD15G1288700, MD00G1104400
